Organism: Cucumis sativus
Source: MapMan bin assignment (MapMan store resource 536)

Small subunit NRPA14 (1):
csav3_4g033440

Large subunit NRPA13 (1):
csav3_7g034640

MapMan bin: RNA biosynthesis > RNA polymerase I-dependent transcription > TFIf basal transcription factor heterodimer
Identifier: 15.2.5
Parent bin: RNA biosynthesis > RNA polymerase I-dependent transcription
Child terms with annotated genes: RNA biosynthesis > RNA polymerase I-dependent transcription > TFIf basal transcription factor heterodimer > small subunit NRPA14 (1); RNA biosynthesis > RNA polymerase I-dependent transcription > TFIf basal transcription factor heterodimer > large subunit NRPA13 (1)
